Arginine biosynthesis in Georgenia faecalis ZLJ0423

Genome GCF_003710105.1 (Actinomycetota); 11 of 12 orthologous groups present.

- ArgA, N-acetylglutamate synthase (COG1246; EC 2.3.1.1): EBO36_RS06745 (WP_122823931.1, 182 aa), EBO36_RS08190 (WP_244925238.1, 166 aa), EBO36_RS11850 (WP_122824800.1, 157 aa), EBO36_RS13110 (WP_122825017.1, 182 aa)
- ArgJ, Glutamate N-acetyltransferase (ornithine transacetylase) (COG1364; EC 2.3.1.1;EC 2.3.1.35): EBO36_RS09815 (WP_122824442.1, 390 aa)
- ArgB, N-acetylglutamate kinase (COG0548; EC 2.7.2.8): EBO36_RS09810 (WP_241236842.1, 310 aa)
- ArgC, N-acetyl-gamma-glutamylphosphate reductase (COG0002; EC 1.2.1.38): EBO36_RS09820 (WP_122824443.1, 357 aa)
- ArgD, Acetylornithine aminotransferase (COG4992; EC 2.6.1.11;EC 2.6.1.17): EBO36_RS09805 (WP_244925256.1, 421 aa)
- ArgE, Acetylornithine deacetylase (COG0624; EC 3.5.1.16): EBO36_RS07110 (WP_122823999.1, 415 aa), EBO36_RS08655 (WP_122824247.1, 453 aa), EBO36_RS09425 (WP_122824381.1, 442 aa), EBO36_RS11835 (WP_122825644.1, 363 aa)
- CarA, Carbamoylphosphate synthase small subunit (COG0505; EC 6.3.5.5): EBO36_RS07865 (WP_122824126.1, 396 aa)
- CarB, Carbamoylphosphate synthase large subunit (COG0458; EC 6.3.5.5): EBO36_RS07860 (WP_122824125.1, 1098 aa)
- ArgF, Ornithine carbamoyltransferase (COG0078; EC 2.1.3.3): EBO36_RS09800 (WP_122824440.1, 312 aa)
- ArgG, Argininosuccinate synthase (COG0137; EC 6.3.4.5): EBO36_RS09790 (WP_122824438.1, 421 aa)
- ArgH, Argininosuccinate lyase (COG0165; EC 4.3.2.1): EBO36_RS09785 (WP_122824437.1, 485 aa)
Not found in this genome: ArgD (COG0160)
